Organism: Sphingomonas gei. Proteins placed by automatic annotation (unreviewed entries).

Sub-pathway: (R)-pantoate from 3-methyl-2-oxobutanoate
Step 1 of 2: 3-methyl-2-oxobutanoate hydroxymethyltransferase (EC 2.1.2.11). Genes: panB (E5A73_17605, A0A4S1X4Y2)
  (6R)-5,10-methylene-5,6,7,8-tetrahydrofolate + 3-methyl-2-oxobutanoate + H2O = 2-dehydropantoate + (6S)-5,6,7,8-tetrahydrofolate [RHEA:11824]
Step 2 of 2: 2-dehydropantoate 2-reductase (EC 1.1.1.169). Genes: E5A73_00405 (A0A4S1XHT2)
  (R)-pantoate + NADP(+) = 2-dehydropantoate + NADPH + H(+) [RHEA:16233]

Sub-pathway: (R)-pantothenate from (R)-pantoate and beta-alanine
Step 1 of 1: pantoate--beta-alanine ligase (AMP-forming) (EC 6.3.2.1). Genes: panC (E5A73_11235, A0A4S1XD84)
  (R)-pantoate + beta-alanine + ATP = (R)-pantothenate + AMP + diphosphate + H(+) [RHEA:10912]

Pathway: (R)-pantothenate biosynthesis (cofactor biosynthesis) in Sphingomonas gei.
